MapMan bin: protein > synthesis > ribosomal protein > prokaryotic > chloroplast > 50S subunit
Species: Chlamydomonas reinhardtii
Database: MapMan bin assignment (MapMan 3, JGI v5.5)
Identifier: 29.2.1.1.1.2
Parent bin: protein > synthesis > ribosomal protein > prokaryotic > chloroplast
Child terms with annotated genes: protein > synthesis > ribosomal protein > prokaryotic > chloroplast > 50S subunit > L31 (1); protein > synthesis > ribosomal protein > prokaryotic > chloroplast > 50S subunit > L24 (2); protein > synthesis > ribosomal protein > prokaryotic > chloroplast > 50S subunit > L2 (2); protein > synthesis > ribosomal protein > prokaryotic > chloroplast > 50S subunit > L4 (1); protein > synthesis > ribosomal protein > prokaryotic > chloroplast > 50S subunit > L3 (3); protein > synthesis > ribosomal protein > prokaryotic > chloroplast > 50S subunit > L10 (1); protein > synthesis > ribosomal protein > prokaryotic > chloroplast > 50S subunit > L28 (1); protein > synthesis > ribosomal protein > prokaryotic > chloroplast > 50S subunit > L12 (2); protein > synthesis > ribosomal protein > prokaryotic > chloroplast > 50S subunit > L6 (1); protein > synthesis > ribosomal protein > prokaryotic > chloroplast > 50S subunit > L22 (1); protein > synthesis > ribosomal protein > prokaryotic > chloroplast > 50S subunit > L17 (1); protein > synthesis > ribosomal protein > prokaryotic > chloroplast > 50S subunit > L1 (1); protein > synthesis > ribosomal protein > prokaryotic > chloroplast > 50S subunit > L18 (1); protein > synthesis > ribosomal protein > prokaryotic > chloroplast > 50S subunit > L9 (1); protein > synthesis > ribosomal protein > prokaryotic > chloroplast > 50S subunit > L20 (1); protein > synthesis > ribosomal protein > prokaryotic > chloroplast > 50S subunit > L14 (1); protein > synthesis > ribosomal protein > prokaryotic > chloroplast > 50S subunit > L23 (1); protein > synthesis > ribosomal protein > prokaryotic > chloroplast > 50S subunit > L5 (1)

protein > synthesis > ribosomal protein > prokaryotic > chloroplast > 50S subunit > L31 (1):
- CHLRE_08g365400v5 (uncharacterized protein)

protein > synthesis > ribosomal protein > prokaryotic > chloroplast > 50S subunit > L24 (2):
CHLRE_07g330450v5 CHLRE_16g652550v5

protein > synthesis > ribosomal protein > prokaryotic > chloroplast > 50S subunit > L2 (2):
CHLRE_07g348850v5 Cre-1.g2717055

protein > synthesis > ribosomal protein > prokaryotic > chloroplast > 50S subunit > L4 (1):
CHLRE_11g479500v5

protein > synthesis > ribosomal protein > prokaryotic > chloroplast > 50S subunit > L3 (3):
CHLRE_01g022250v5, CHLRE_01g050316v5, CHLRE_48g761197v5

protein > synthesis > ribosomal protein > prokaryotic > chloroplast > 50S subunit > L10 (1):
- CHLRE_06g272850v5 (uncharacterized protein)

protein > synthesis > ribosomal protein > prokaryotic > chloroplast > 50S subunit > L28 (1):
- CHLRE_06g265800v5 (uncharacterized protein)

protein > synthesis > ribosomal protein > prokaryotic > chloroplast > 50S subunit > L12 (2):
CHLRE_06g293700v5, CHLRE_13g581650v5

protein > synthesis > ribosomal protein > prokaryotic > chloroplast > 50S subunit > L6 (1):
CHLRE_09g415950v5

protein > synthesis > ribosomal protein > prokaryotic > chloroplast > 50S subunit > L22 (1):
CHLRE_13g580850v5

protein > synthesis > ribosomal protein > prokaryotic > chloroplast > 50S subunit > L17 (1):
CHLRE_02g108850v5

protein > synthesis > ribosomal protein > prokaryotic > chloroplast > 50S subunit > L1 (1):
- CHLRE_02g088900v5 (uncharacterized protein)

protein > synthesis > ribosomal protein > prokaryotic > chloroplast > 50S subunit > L18 (1):
- CHLRE_01g052100v5 (uncharacterized protein)

protein > synthesis > ribosomal protein > prokaryotic > chloroplast > 50S subunit > L9 (1):
CHLRE_12g556050v5

protein > synthesis > ribosomal protein > prokaryotic > chloroplast > 50S subunit > L20 (1):
- Cre-1.g2717012

protein > synthesis > ribosomal protein > prokaryotic > chloroplast > 50S subunit > L14 (1):
Cre-1.g2717058

protein > synthesis > ribosomal protein > prokaryotic > chloroplast > 50S subunit > L23 (1):
Cre-1.g2717054

protein > synthesis > ribosomal protein > prokaryotic > chloroplast > 50S subunit > L5 (1):
Cre-1.g2717059
